EMBL GEMs Candidimonas nitroreducens SC 089: Transport, extracellular
Organism: Candidimonas nitroreducens SC 089
19 reactions and 12 genes.
The model file names no subsystems; reactions are grouped by the subsystem or pathway that their identifiers have in BiGG, VMH, KEGG or MetaCyc, so a group may be only a fragment of its pathway.

1. Acetaldehyde reversible transport (ACALDt)
   Acetaldehyde [extracellular space] <=> Acetaldehyde [cytosol]
   Genes: none (spontaneous)

2. N-acetylneuraminate proton symport (ACNAMt2)
   N-Acetylneuraminate [extracellular space] + H+ [extracellular space] => N-Acetylneuraminate [cytosol] + H+ [cytosol]
   Genes: WP_088602676.1 or WP_088602732.1

3. Adenine transport in via proton symport (ADEt2)
   Adenine [extracellular space] + H+ [extracellular space] => Adenine [cytosol] + H+ [cytosol]
   Genes: WP_088603168.1

4. Benzoate transport (diffusion) (BZt)
   Benzoate [extracellular space] <=> Benzoate [cytosol]
   Genes: none (spontaneous)

5. CO2 transporter via diffusion (CO2t)
   CO2 [extracellular space] <=> CO2 [cytosol]
   Genes: none (spontaneous)

6. Ethanolamine transport via diffusion  extracellular (ETHAt)
   Ethanolamine [extracellular space] <=> Ethanolamine [cytosol]

7. D-glucose transport in via proton symport (GLCt2)
   D-Glucose [extracellular space] + H+ [extracellular space] => D-Glucose [cytosol] + H+ [cytosol]
   Genes: WP_088601602.1

8. Guanine reversible transport via proton symport (GUAt2r)
   Guanine [extracellular space] + H+ [extracellular space] => Guanine [cytosol] + H+ [cytosol]
   Genes: WP_088603168.1

9. H2O transport via diffusion (H2Ot)
   H2O [extracellular space] <=> H2O [cytosol]
   Genes: WP_088601368.1 (can also be spontaneous)

10. H2St
   Hydrogen sulfide [extracellular space] <=> Hydrogen sulfide [cytosol]
   Genes: none (spontaneous)

11. Lactose transport via proton symport (LCTSt)
   H+ [extracellular space] + Lactose [extracellular space] <=> H+ [cytosol] + Lactose [cytosol]

12. Melibiose transport in via symport (MELIBt2)
   H+ [extracellular space] + Melibiose [extracellular space] => H+ [cytosol] + Melibiose [cytosol]

13. Sodium proton antiporter  HNA is 11 (NAt3_1)
   Sodium [cytosol] + H+ [extracellular space] => H+ [cytosol] + Sodium [extracellular space]
   Genes: WP_088605491.1 or WP_088605493.1 or WP_088605495.1

14. Nicotinamide acid uptake (NCAMUP)
   Nicotinamide [extracellular space] => Nicotinamide [cytosol]

15. Ammonia reversible transport (NH4t)
   Ammonium [extracellular space] <=> Ammonium [cytosol]
   Genes: WP_088605666.1 (can also be spontaneous)

16. O2 transport  diffusion (O2t)
   O2 [extracellular space] <=> O2 [cytosol]
   Genes: none (spontaneous)

17. Phosphate reversible transport via symport (PIt2r)
   H+ [extracellular space] + Phosphate [extracellular space] <=> H+ [cytosol] + Phosphate [cytosol]
   Genes: WP_088605400.1

18. L proline reversible transport via proton symport (PROt2r)
   H+ [extracellular space] + L-Proline [extracellular space] <=> H+ [cytosol] + L-Proline [cytosol]
   Genes: WP_088602732.1 or WP_088603201.1

19. Spermidine transport out via proton antiport (SPMDt3)
   Spermidine [cytosol] + H+ [extracellular space] => H+ [cytosol] + Spermidine [extracellular space]
   Genes: WP_088602113.1